Organism: Olea europaea
Source: MapMan bin assignment (PLAZA 5.0)

Genes assigned to this bin (1):
- Oeu052018.2

MapMan bin: Protein translocation > peroxisome > importomer translocation system > cargo-receptor system > component Pex5
Identifier: 23.4.1.1.1
Parent bin: Protein translocation > peroxisome > importomer translocation system > cargo-receptor system
